IMP biosynthesis via salvage pathway in Pseudodesulfovibrio mercurii

Class: Purine metabolism. Proteins placed by automatic annotation (unreviewed entries).

Sub-pathway: IMP from hypoxanthine
Step 1 of 1: hypoxanthine phosphoribosyltransferase (EC 2.4.2.8). Genes: DND132_2512 (F0JCN5)
  IMP + diphosphate = hypoxanthine + 5-phospho-alpha-D-ribose 1-diphosphate [RHEA:17973]
  GMP + diphosphate = guanine + 5-phospho-alpha-D-ribose 1-diphosphate [RHEA:25424]
